A KEGG organism pathway
Organism: Xanthomonas theicola (Prokaryotes > Bacteria > other Gammaproteobacteria > Xanthomonas)
Genes are placed on KEGG's reference pathway by orthology. The organism may not use every step.
Only part of this genome's gene assignments is listed here.

Reaction sequence 1 (genes listed for only part of it):
1) L-Methionine => S-Adenosyl-L-methionine. Orthophosphate + Diphosphate + S-Adenosyl-L-methionine <=> ATP + L-Methionine + H2O (R00177, EC 2.5.1.6). Catalysed by S-adenosylmethionine synthetase: G4Q83_20595.
2) S-Adenosyl-L-methionine => S-Adenosylmethioninamine. S-Adenosyl-L-methionine + H+ <=> S-Adenosylmethioninamine + CO2 (R00178, EC 4.1.1.50). Catalysed by S-adenosylmethionine decarboxylase: speD (G4Q83_16390).
3) S-Adenosylmethioninamine => 5'-Methylthioadenosine. S-Adenosylmethioninamine + Putrescine <=> 5'-Methylthioadenosine + Spermidine (R01920, EC 2.5.1.16). Catalysed by spermidine synthase: speE (G4Q83_00315), G4Q83_04695.
4) 5'-Methylthioadenosine => 5-Methylthio-D-ribose. Reaction R01401.
5) 5-Methylthio-D-ribose => S-Methyl-5-thio-D-ribose 1-phosphate. Reaction R04143.
* Alternative to steps 4-5: 5'-Methylthioadenosine => S-Methyl-5-thio-D-ribose 1-phosphate. 5'-Methylthioadenosine + Orthophosphate <=> Adenine + S-Methyl-5-thio-D-ribose 1-phosphate (R01402, EC 2.4.2.28). Catalysed by purine-nucleoside/S-methyl-5'-thioadenosine phosphorylase / adenosine deaminase: pgeF (G4Q83_14070).
6) S-Methyl-5-thio-D-ribose 1-phosphate <=> S-Methyl-5-thio-D-ribulose 1-phosphate (R04420, EC 5.3.1.23). Catalysed by methylthioribose-1-phosphate isomerase: mtnA (G4Q83_09530).
7) S-Methyl-5-thio-D-ribulose 1-phosphate => 2,3-Diketo-5-methylthiopentyl-1-phosphate. S-Methyl-5-thio-D-ribulose 1-phosphate <=> 2,3-Diketo-5-methylthiopentyl-1-phosphate + H2O (R07392, EC 4.2.1.109). Catalysed by methylthioribulose-1-phosphate dehydratase: G4Q83_07740.
8) 2,3-Diketo-5-methylthiopentyl-1-phosphate => 2-Hydroxy-3-keto-5-methylthiopentenyl-1-phosphate. Reaction R07393.
9) 2-Hydroxy-3-keto-5-methylthiopentenyl-1-phosphate => 1,2-Dihydroxy-5-(methylthio)pent-1-en-3-one. 2-Hydroxy-3-keto-5-methylthiopentenyl-1-phosphate + H2O <=> 1,2-Dihydroxy-5-(methylthio)pent-1-en-3-one + Orthophosphate (R07394, EC 3.1.3.87). Catalysed by 2-hydroxy-3-keto-5-methylthiopentenyl-1-phosphate phosphatase: G4Q83_05040.
* Alternative to steps 8-9: 2,3-Diketo-5-methylthiopentyl-1-phosphate => 1,2-Dihydroxy-5-(methylthio)pent-1-en-3-one. 2,3-Diketo-5-methylthiopentyl-1-phosphate + H2O <=> 1,2-Dihydroxy-5-(methylthio)pent-1-en-3-one + Orthophosphate (R07395, EC 3.1.3.77). Catalysed by enolase-phosphatase E1: mtnC (G4Q83_07730).
10) 1,2-Dihydroxy-5-(methylthio)pent-1-en-3-one => 4-Methylthio-2-oxobutanoic acid. 1,2-Dihydroxy-5-(methylthio)pent-1-en-3-one + Oxygen <=> 4-Methylthio-2-oxobutanoic acid + Formate (R07364, EC 1.13.11.54). Catalysed by 1,2-dihydroxy-3-keto-5-methylthiopentene dioxygenase: G4Q83_07735.
11) 4-Methylthio-2-oxobutanoic acid => L-Methionine. 4-Methylthio-2-oxobutanoic acid + L-Glutamate <=> L-Methionine + 2-Oxoglutarate (R07396, EC 2.6.1.57). Catalysed by aromatic-amino-acid transaminase: G4Q83_17165.

Reaction sequence 2:
1) L-Serine + L-Homocysteine => L-Cystathionine. L-Serine + L-Homocysteine <=> L-Cystathionine + H2O (R01290, EC 4.2.1.22). Catalysed by cystathionine beta-synthase: G4Q83_09155.
2) L-Cystathionine <=> L-Cysteine. L-Cystathionine + H2O <=> L-Cysteine + Ammonia + 2-Oxobutanoate (R01001, EC 4.4.1.1). Catalysed by cystathionine gamma-lyase: G4Q83_09150.

Reaction sequence 3 (genes listed for only part of it):
1) L-Aspartate => 4-Phospho-L-aspartate. ATP + L-Aspartate <=> ADP + 4-Phospho-L-aspartate (R00480, EC 2.7.2.4). Catalysed by bifunctional aspartokinase / homoserine dehydrogenase 1: thrA (G4Q83_09560); bifunctional diaminopimelate decarboxylase / aspartate kinase: G4Q83_06625.
2) 4-Phospho-L-aspartate => L-Aspartate 4-semialdehyde. L-Aspartate 4-semialdehyde + Orthophosphate + NADP+ <=> 4-Phospho-L-aspartate + NADPH + H+ (R02291, EC 1.2.1.11). Catalysed by aspartate-semialdehyde dehydrogenase: G4Q83_02025.
3) L-Aspartate 4-semialdehyde <=> L-Homoserine. L-Homoserine + NAD+ <=> L-Aspartate 4-semialdehyde + NADH + H+ (R01773, EC 1.1.1.3). Catalysed by homoserine dehydrogenase: G4Q83_03630; bifunctional aspartokinase / homoserine dehydrogenase 1: thrA. Alternatively: L-Homoserine + NADP+ <=> L-Aspartate 4-semialdehyde + NADPH + H+ (R01775, EC 1.1.1.3). Catalysed by homoserine dehydrogenase: G4Q83_03630; bifunctional aspartokinase / homoserine dehydrogenase 1: thrA.
4) L-Homoserine <=> O-Succinyl-L-homoserine. Succinyl-CoA + L-Homoserine <=> CoA + O-Succinyl-L-homoserine (R01777, EC 2.3.1.46). Catalysed by homoserine O-acetyltransferase/O-succinyltransferase: G4Q83_03620, G4Q83_05450.
5) O-Succinyl-L-homoserine => L-Cystathionine. O-Succinyl-L-homoserine + L-Cysteine <=> L-Cystathionine + Succinate (R03260, EC 2.5.1.48). Catalysed by cystathionine gamma-synthase: G4Q83_03625.
6) From the product of step 3: L-Homoserine => O-Phospho-L-homoserine. ATP + L-Homoserine <=> ADP + O-Phospho-L-homoserine (R01771, EC 2.7.1.39). Catalysed by homoserine kinase: G4Q83_09555.
7) O-Phospho-L-homoserine => L-Cystathionine. Reaction R13363.
8) L-Cystathionine => L-Homocysteine. Reaction R01286.
9) L-Homocysteine => L-Methionine. 5-Methyltetrahydrofolate + L-Homocysteine <=> Tetrahydrofolate + L-Methionine (R00946, EC 2.1.1.13). Catalysed by 5-methyltetrahydrofolate--homocysteine methyltransferase: G4Q83_10395, metH (G4Q83_10400). Alternatively: 5-Methyltetrahydropteroyltri-L-glutamate + L-Homocysteine <=> Tetrahydropteroyltri-L-glutamate + L-Methionine (R04405, EC 2.1.1.14). Catalysed by 5-methyltetrahydropteroyltriglutamate--homocysteine methyltransferase: metE (G4Q83_21590).

Further reactions:
* S-Adenosyl-L-homocysteine => L-Homocysteine. S-Adenosyl-L-homocysteine + H2O <=> Adenosine + L-Homocysteine (R00192, EC 3.13.2.1). Catalysed by adenosylhomocysteinase: G4Q83_02485.
* O-Acetyl-L-serine + Hydrogen sulfide => L-Cysteine. O-Acetyl-L-serine + Hydrogen sulfide <=> L-Cysteine + Acetate (R00897, EC 2.5.1.47). Catalysed by cysteine synthase: G4Q83_02900, cysK (G4Q83_10815).
* 5'-Methylthioadenosine => 5'-S-Methyl-5'-thioinosine. 5'-Methylthioadenosine + H2O <=> 5'-S-Methyl-5'-thioinosine + Ammonia (R09660, EC 3.5.4.31). Catalysed by 5-methylthioadenosine/S-adenosylhomocysteine deaminase: G4Q83_12460.
* 5'-S-Methyl-5'-thioinosine => S-Methyl-5-thio-D-ribose 1-phosphate. 5'-S-Methyl-5'-thioinosine + Orthophosphate <=> Hypoxanthine + S-Methyl-5-thio-D-ribose 1-phosphate (R09668, EC 2.4.2.44). Catalysed by 5'-methylthioinosine phosphorylase: G4Q83_00635.
* S-Adenosyl-L-methionine => N-Acyl-L-homoserine lactone + 5'-Methylthioadenosine. Acyl-[acyl-carrier protein] + S-Adenosyl-L-methionine <=> Acyl-carrier protein + 5'-Methylthioadenosine + N-Acyl-L-homoserine lactone (R08940, EC 2.3.1.184). Catalysed by acyl homoserine lactone synthase: G4Q83_15545.
* 1,2-Dihydroxy-5-(methylthio)pent-1-en-3-one => 3-(Methylthio)propanoate. 1,2-Dihydroxy-5-(methylthio)pent-1-en-3-one + Oxygen <=> 3-(Methylthio)propanoate + Formate + CO (R07363, EC 1.13.11.53). Catalysed by 1,2-dihydroxy-3-keto-5-methylthiopentene dioxygenase: G4Q83_07735.
* S-Inosyl-L-homocysteine => S-Adenosyl-L-homocysteine. S-Adenosyl-L-homocysteine + H2O <=> S-Inosyl-L-homocysteine + Ammonia (R00193, EC 3.5.4.28). Catalysed by 5-methylthioadenosine/S-adenosylhomocysteine deaminase: G4Q83_12460.
* L-Homoserine => O-Acetyl-L-homoserine. Acetyl-CoA + L-Homoserine <=> CoA + O-Acetyl-L-homoserine (R01776, EC 2.3.1.31). Catalysed by homoserine O-acetyltransferase/O-succinyltransferase: G4Q83_03620, G4Q83_05450.
* O-Acetyl-L-homoserine => L-Homocysteine. O-Acetyl-L-homoserine + Thiosulfate + Thioredoxin + H+ <=> L-Homocysteine + Sulfite + Thioredoxin disulfide + Acetate (R02026). Catalysed by cystathionine gamma-synthase: G4Q83_03625.
* O-Acetyl-L-homoserine => L-Cystathionine. O-Acetyl-L-homoserine + L-Cysteine <=> L-Cystathionine + Acetate (R03217, EC 2.5.1.48). Catalysed by cystathionine gamma-synthase: G4Q83_03625.
* O-Succinyl-L-homoserine => 2-Oxobutanoate. O-Succinyl-L-homoserine + H2O <=> 2-Oxobutanoate + Succinate + Ammonia (R00999, EC 2.5.1.48). Catalysed by cystathionine gamma-synthase: G4Q83_03625.
* 2-Oxobutanoate <=> (S)-2-Aminobutanoate. (S)-2-Aminobutanoate + 2-Oxoglutarate <=> 2-Oxobutanoate + L-Glutamate (R10991, EC 2.6.1.42). Catalysed by branched-chain amino acid aminotransferase: G4Q83_22205.
* (S)-2-Aminobutanoate => gamma-L-Glutamyl-L-2-aminobutyrate. ATP + L-Glutamate + (S)-2-Aminobutanoate <=> ADP + Orthophosphate + gamma-L-Glutamyl-L-2-aminobutyrate (R10993, EC 6.3.2.2). Catalysed by glutamate---cysteine ligase: G4Q83_19450.
* O-Succinyl-L-homoserine => L-Homocysteine. O-Succinyl-L-homoserine + Hydrogen sulfide <=> L-Homocysteine + Succinate (R01288, EC 2.5.1.48). Catalysed by cystathionine gamma-synthase: G4Q83_03625.
* L-Cysteine <=> Pyruvate. L-Cysteine + H2O <=> Hydrogen sulfide + Pyruvate + Ammonia (R00782, EC 4.4.1.1). Catalysed by cystathionine gamma-lyase: G4Q83_09150.
* Mercaptopyruvate => Pyruvate. Mercaptopyruvate + Thioredoxin <=> Hydrogen sulfide + Pyruvate + Thioredoxin disulfide (R03105, EC 2.8.1.2). Catalysed by thiosulfate/3-mercaptopyruvate sulfurtransferase: G4Q83_13050.
* L-Cystine => Thiocysteine. L-Cystine + H2O <=> Pyruvate + Ammonia + Thiocysteine (R02408, EC 4.4.1.1). Catalysed by cystathionine gamma-lyase: G4Q83_09150.
* L-Serine => Dehydroalanine. L-Serine <=> Dehydroalanine + H2O (R00590, EC 4.3.1.17). Catalysed by L-serine dehydratase: G4Q83_03645.
* O-Phospho-L-serine <=> 3-Phosphonooxypyruvate. O-Phospho-L-serine + 2-Oxoglutarate <=> 3-Phosphonooxypyruvate + L-Glutamate (R04173, EC 2.6.1.52). Catalysed by phosphoserine aminotransferase: serC (G4Q83_05610).
* 3-Phosphonooxypyruvate <=> 3-Phospho-D-glycerate. 3-Phospho-D-glycerate + NAD+ <=> 3-Phosphonooxypyruvate + NADH + H+ (R01513, EC 1.1.1.95). Catalysed by D-3-phosphoglycerate dehydrogenase / 2-oxoglutarate reductase: serA (G4Q83_07765).
* O-Phospho-L-serine => L-Cysteine. O-Phospho-L-serine + Hydrogen sulfide <=> L-Cysteine + Orthophosphate (R07274, EC 2.5.1.47). Catalysed by cysteine synthase: G4Q83_02900, cysK.
* L-Methionine S-oxide => L-Methionine. L-Methionine + Thioredoxin disulfide + H2O <=> L-Methionine S-oxide + Thioredoxin (R02025, EC 1.8.4.14). Catalysed by L-methionine (R)-S-oxide reductase: G4Q83_02990.
* (2R)-3-Sulfolactate <=> 3-Sulfopyruvate. (2R)-3-Sulfolactate + NAD+ <=> 3-Sulfopyruvate + NADH + H+ (R07136, EC 1.1.1.37). Catalysed by malate dehydrogenase: G4Q83_14760.

Name of this pathway: Cysteine and methionine metabolism - Xanthomonas theicola
KEGG pathway xth00270
Class: Metabolism > Amino acid metabolism

Cysteine and methionine are sulfur-containing amino acids. Cysteine is synthesized from serine through different pathways in different organism groups. In bacteria and plants, cysteine is converted from serine (via acetylserine) by transfer of hydrogen sulfide. In animals, methionine-derived homocysteine is used as sulfur source and its condensation product with serine (cystathionine) is converted to cysteine. Cysteine is metabolized to pyruvate in multiple routes. Methionine is an essential amino acid, which animals cannot synthesize. In bacteria and plants, methionine is synthesized from aspartate. S-Adenosylmethionine (SAM), synthesized from methionine and ATP, is a methyl group donor in many important transfer reactions including DNA methylation for regulation of gene expression. SAM may also be used to regenerate methionine in the methionine salvage pathway.

Modules complete in this genome:
* Methionine salvage pathway (M00034)
* Cysteine biosynthesis, homocysteine + serine => cysteine (M00338)
